Organism: Sisymbrium irio
Source: PlantRegMap
Method: promoter motif matches that lie in conserved elements or pass the FunTFBS conservation filter

Targets with a functional binding site (FunTFBS) (360):
676707930, 676708744, 676708758, 676709252, 676709304, 676709306, 676709312, 676709314, 676709536, 676709764, 676710638, 676710812, 676710822, 676712266, 676713142, 676713206, 676713318, 676714166, 676714340, 676714342, 676714392, 676714700, 676714706, 676714994, 676715040,
676716628, 676717160, 676717364, 676717422, 676717706, 676717708, 676717826, 676717852, 676718160, 676718176, 676718798, 676718962, 676719172, 676719322, 676719496, 676719504, 676719524, 676719526, 676720238, 676720494, 676720750, 676720874, 676720958, 676721280, 676721282,
676721392, 676721408, 676721558, 676721566, 676721594, 676722900, 676723066, 676723126, 676723194, 676723456, 676723544, 676723708, 676723916, 676724092, 676724136, 676724192, 676724324, 676724768, 676725252, 676725372, 676725476, 676725546, 676725630, 676725896, 676725958,
676725992, 676725994, 676726052, 676726528, 676726688, 676726780, 676726940, 676726942, 676727254, 676727562, 676727564, 676727606, 676727886, 676728404, 676728466, 676728544, 676729204, 676729294, 676729464, 676729704, 676730154, 676730192, 676730946, 676731104, 676731242,
676731322, 676731324, 676731736, 676731806, 676731808, 676732460, 676732488, 676732698, 676732754, 676732756, 676732860, 676733144, 676733570, 676733870, 676734536, 676734568, 676734734, 676734786, 676734994, 676735126, 676735188, 676735480, 676735574, 676735710, 676735908,
676735930, 676736758, 676736874, 676737212, 676737226, 676737344, 676737374, 676737416, 676737434, 676737658, 676737786, 676738040, 676738044, 676738180, 676738292, 676739170, 676739172, 676739926, 676740652, 676740656, 676740682, 676741456, 676742146, 676742240, 676742322,
676742886, 676742946, 676743066, 676743188, 676743406, 676743524, 676743590, 676743834, 676743890, 676743996, 676744066, 676744084, 676744602, 676744690, 676744842, 676745012, 676745064, 676745396, 676745400, 676745768, 676746166, 676746534, 676746568, 676746570, 676746674,
676746728, 676746730, 676747004, 676747020, 676747540, 676748094, 676748378, 676748380, 676748404, 676748514, 676748816, 676748932, 676748948, 676749110, 676749244, 676749250, 676749252, 676749264, 676749394, 676749428, 676749560, 676749572, 676750068, 676750584, 676750672,
676751064, 676751094, 676751316, 676751562, 676752084, 676752172, 676752174, 676752212, 676752232, 676752238, 676752306, 676752312, 676752352, 676752512, 676752554, 676752556, 676752674, 676752754, 676752814, 676753148, 676753150, 676753230, 676753242, 676753358, 676753440,
676753442, 676753464, 676753478, 676753586, 676753718, 676754090, 676754100, 676754102, 676754324, 676754326, 676755506, 676755814, 676756068, 676756212, 676756358, 676756438, 676757012, 676757364, 676757366, 676757368, 676757550, 676757846, 676758380, 676758480, 676759610,
676760616, 676760720, 676761054, 676761110, 676761502, 676762316, 676762318, 676763202, 676763418, 676763420, 676763666, 676763688, 676764036, 676764994, 676764996, 676765102, 676765426, 676765756, 676765760, 676765774, 676767376, 676769596, 676769616, 676770688, 676771774,
676772000, 676772208, 676772240, 676772816, 676773162, 676773208, 676773758, 676773860, 676774056, 676774076, 676774506, 676774530, 676775160, 676776090, 676776148, 676776910, 676777806, 676777828, 676778376, 676778544, 676778546, 676779150, 676779192, 676779326, 676779328,
676779344, 676779368, 676779514, 676780062, 676780064, 676780928, 676781050, 676781214, 676781664, 676781690, 676781794, 676782052, 676782124, 676782276, 676782336, 676783698, 676784132, 676784300, 676784402, 676784470, 676784472, 676784512, 676784604, 676784640, 676785554,
676785646, 676785648, 676785698, 676785942, 676786174, 676786270, 676786738, 676786740, 676788006, 676788198, 676789072, 676789074, 676789170, 676789244, 676789414, 676789490, 676789492, 676789716, 676789736, 676789738, 676789742, 676790032, 676790716, 676791100, 676791448,
676791452, 676791856, 676792098, 676792320, 676792538, 676792756, 676792900, 676793010, 676793986, 676794680

Targets with a motif in a conserved element (560):
676708340 676708504 676708858 676709008 676709028 676709032 676709084 676709178 676709180 676709356 676709454 676709456 676709528 676709632 676709634 676709886 676710054 676710082 676710656 676711178 676711744 676711916 676711976 676712500 676712770
676713042 676713182 676713248 676713972 676714226 676714818 676715240 676715388 676715398 676715548 676715924 676716080 676716674 676717824 676718220 676718238 676718364 676718790 676719100 676719154 676719156 676719318 676719360 676719390 676719434
676719476 676719736 676720610 676720638 676720680 676720756 676720868 676721034 676721088 676721118 676721130 676721154 676721158 676721222 676721234 676721290 676721322 676721388 676721390 676721544 676721564 676721782 676722088 676722156 676722694
676722890 676722894 676722918 676723092 676723306 676723310 676723342 676723430 676723432 676723924 676724180 676724230 676724236 676724440 676724534 676724630 676724758 676724762 676725190 676725276 676725278 676725352 676725356 676725448 676725508
676725514 676725534 676725614 676725812 676726050 676726056 676726614 676726626 676726784 676726786 676726830 676727020 676727064 676727220 676727272 676727278 676727334 676727512 676727516 676727554 676727578 676727600 676727640 676727830 676727934
676728232 676728258 676728260 676728282 676728294 676728398 676728400 676728452 676728468 676728568 676728748 676729064 676729274 676729366 676729466 676729538 676729746 676729796 676729840 676730022 676730076 676730084 676730174 676730620 676730658
676730706 676730956 676730974 676730976 676730982 676731004 676731138 676731172 676731174 676731344 676732482 676732768 676732802 676732970 676732988 676733050 676733248 676733302 676733414 676733552 676733582 676733666 676733710 676734502 676734676
676734718 676734792 676734896 676734922 676735086 676735268 676735422 676735424 676735502 676735528 676735562 676735624 676735794 676735796 676736502 676736816 676737124 676737300 676737322 676737352 676737474 676737502 676737600 676737670 676737676
676737678 676737766 676737778 676737788 676737836 676737962 676738280 676738754 676738756 676738800 676739176 676739178 676739196 676739418 676739496 676739510 676739546 676739630 676739634 676739644 676739646 676740036 676740104 676740186 676740268
676740352 676740438 676741358 676741664 676741686 676742096 676742104 676742194 676742400 676742456 676742478 676743006 676743018 676743088 676743160 676743272 676743532 676743644 676744006 676744052 676744250 676744268 676744342 676744678 676744682
676745408 676745410 676745630 676745716 676745812 676745834 676745912 676746024 676746054 676746058 676746130 676746178 676746536 676746562 676746660 676746668 676746690 676746796 676746984 676747016 676747060 676747062 676747200 676747212 676747562
676748240 676748246 676748266 676748312 676748314 676748914 676748974 676749132 676749314 676749484 676749770 676749772 676749902 676750286 676750288 676750340 676750578 676750588 676750648 676751074 676751090 676751112 676751318 676751360 676751652
676751750 676751790 676751932 676752072 676752094 676752148 676752266 676752318 676752342 676752344 676752354 676752422 676752548 676752558 676752688 676752748 676752832 676752850 676752874 676752922 676753142 676753274 676753436 676753630 676753642
676753720 676753758 676753822 676754024 676754162 676754234 676754238 676754260 676754696 676754746 676754758 676754816 676754820 676755116 676755250 676755282 676755294 676755328 676755380 676755572 676755800 676755866 676755912 676755952 676756492
676757086 676757460 676757528 676757986 676758136 676758140 676758246 676758350 676758386 676758422 676758428 676758540 676759074 676759080 676759300 676759436 676759650 676759798 676759860 676759908 676759966 676760034 676760190 676760530 676760600
676760686 676760816 676760886 676761272 676761294 676761460 676761482 676761960 676762204 676762460 676762810 676763222 676763262 676763264 676763430 676763550 676763630 676763640 676763706 676763716 676763932 676764884 676764896 676764914 676764934
676765084 676765106 676765108 676765110 676765112 676765220 676765222 676765438 676765744 676765748 676766076 676766192 676766336 676766390 676766420 676766640 676766812 676766890 676766908 676767176 676767264 676767484 676767690 676768780 676769336
676769338 676769366 676770256 676770576 676770600 676770642 676771530 676771782 676772174 676772270 676772308 676772342 676772800 676772824 676772826 676772960 676773230 676773256 676773258 676773272 676773408 676773520 676773962 676774296 676774392
676774434 676774598 676774600 676774778 676775170 676775708 676775832 676775836 676776034 676776046 676776048 676776050 676776094 676776242 676776642 676776706 676777002 676777144 676777196 676777558 676777764 676778086 676778716 676778752 676779288
676779300 676780032 676780690 676780744 676780794 676780800 676780820 676780932 676780988 676781010 676781320 676781332 676781356 676781404 676781428 676782058 676782160 676782256 676782328 676782414 676782910 676783148 676783160 676783398 676784010
676784108 676784150 676784404 676784414 676784738 676785250 676785422 676785522 676785580 676785740 676785954 676786070 676786072 676786088 676786308 676786310 676786386 676788004 676788188 676788344 676788854 676788882 676788906 676789000 676789042
676789084 676789100 676789106 676789136 676789252 676789272 676789340 676789342 676789350 676789354 676789544 676789794 676789898 676789940 676789978 676790680 676790832 676791016 676791020 676791034 676791036 676791472 676791494 676791644 676792930
676792934 676793338 676793390 676793430 676793472 676793720 676794188 676794198 676794482 676794532

Regulon: 676769614 targets
